Phosphatidylcholine biosynthesis in Elaeis guineensis

Class: Phospholipid metabolism. Proteins placed by automatic annotation (unreviewed entries).

Member: phosphatidyl-N-methylethanolamine N-methyltransferase (EC 2.1.1.71). Genes: LOC105060175 (A0A6I9SM24)
  a 1,2-diacyl-sn-glycero-3-phospho-N,N-dimethylethanolamine + S-adenosyl-L-methionine = a 1,2-diacyl-sn-glycero-3-phosphocholine + S-adenosyl-L-homocysteine + H(+) [RHEA:32739]
  a 1,2-diacyl-sn-glycero-3-phospho-N-methylethanolamine + S-adenosyl-L-methionine = a 1,2-diacyl-sn-glycero-3-phospho-N,N-dimethylethanolamine + S-adenosyl-L-homocysteine + H(+) [RHEA:32735]
Other members. Genes: LOC105044379 (A0A6I9R6I9), LOC105060175 (A0A6J0PSL4)
